EMBL GEMs Carnobacterium alterfunditum DSM 5972 pf4: Amino acids and related molecules
Organism: Carnobacterium alterfunditum DSM 5972 pf4
7 reactions and 5 genes.
The model file names no subsystems; reactions are grouped by the subsystem or pathway that their identifiers have in BiGG, VMH, KEGG or MetaCyc, so a group may be only a fragment of its pathway.

reaction | equation | compartment | EC | gene rule | PMID
Tetrahydrodipicolinate acetyltransferase | Acetyl-CoA + H2O + 2,3,4,5-Tetrahydrodipicolinate -> CoA + N Acetyl L 2 amino 6 oxopimelate | cytosol | 2.3.1.-, 2.3.1.89 | WP_034547831.1 | -
Acetyl L L diaminopimelate aminotransferase | L-Glutamate + N Acetyl L 2 amino 6 oxopimelate -> 2-Oxoglutarate + N6 Acetyl LL 2 6 diaminopimelate | cytosol | - | WP_034548153.1 | -
N6 acetyl LL 2 6 diaminoheptanedioate amidohydrolase | H2O + N6 Acetyl LL 2 6 diaminopimelate <-> LL-2,6-Diaminoheptanedioate + Acetate | cytosol | - | WP_034547834.1 | -
L methionine R oxide reductase  trdrd | Reduced thioredoxin + L methionine R oxide -> H2O + L-Methionine + Oxidized thioredoxin | cytosol | - | WP_034547947.1 | -
L methionine R oxide  H2O2 | Hydrogen peroxide + L-Methionine -> H2O + L methionine R oxide | cytosol | - | WP_034547947.1 | -
L methionine S oxide reductase  H2O2 | Hydrogen peroxide + L-Methionine -> H2O + L Methionine S oxide | cytosol | - | WP_034547007.1 | -
L methionine S oxide reductase  trdrd | Reduced thioredoxin + L Methionine S oxide -> H2O + L-Methionine + Oxidized thioredoxin | cytosol | 1.8.4.13, 1.8.4.14 | WP_034547007.1 | -

Genes: WP_034547834.1, WP_034547831.1, WP_034548153.1, WP_034547947.1, WP_034547007.1